MapMan bin: Protein biosynthesis > ribosome biogenesis > small ribosomal subunit (SSU) > SSU proteome > component RPSa
Species: Actinidia chinensis
Database: MapMan bin assignment (PLAZA 5.0)
Identifier: 17.1.3.1.1
Parent bin: Protein biosynthesis > ribosome biogenesis > small ribosomal subunit (SSU) > SSU proteome

Genes assigned to this bin (3):
- Actinidia26005
- Actinidia21820
- Actinidia31154
